Gut microbiome atlas model msp_1830: Pentose and glucuronate interconversions
Organism: unclassified Muribaculaceae (metagenomic species pangenome msp_1830)
4 reactions.
The model file names no subsystems; reactions are grouped by the subsystem or pathway that their identifiers have in BiGG, VMH, KEGG or MetaCyc, so a group may be only a fragment of its pathway.

1. UDPglucose:NAD+ oxidoreductase, EC 1.1.1.22
   H2O + 2 NAD + UDP-glucose => 2 NADH + 3 H+ + UDPglucuronate  (cytosol)

2. L-Arabitol:NAD+ 1-oxidoreductase, EC 1.1.1.21
   NADH + H+ + L-Arabinose => NAD + L-Lyxitol  (cytosol)

3. L-Arabitol:NADP+ 1-oxidoreductase, EC 1.1.1.21
   NADPH + H+ + L-Arabinose => NADP + L-Lyxitol  (cytosol)

4. beta-D-Glucuronoside glucuronosohydrolase, EC 3.2.1.31
   H2O + Glucuronide => Alcohol + Glucuronate  (cytosol)